Inositol phosphate metabolism - Kangiella sediminilitoris
KEGG pathway ksd00562
Organism: Kangiella sediminilitoris (Prokaryotes > Bacteria > other Gammaproteobacteria > Kangiella)
Projected from a reference pathway through KEGG orthologs, so not all of it need apply to this organism.
Class: Metabolism > Carbohydrate metabolism

## Reactions
* 1D-myo-Inositol 3-phosphate => myo-Inositol. 1D-myo-Inositol 3-phosphate + H2O <=> myo-Inositol + Orthophosphate (R01187, EC 3.1.3.25). Catalysed by myo-inositol-1(or 4)-monophosphatase: KS2013_976.
* Inositol 1-phosphate => myo-Inositol. Inositol 1-phosphate + H2O <=> myo-Inositol + Orthophosphate (R01185, EC 3.1.3.25). Catalysed by myo-inositol-1(or 4)-monophosphatase: KS2013_976.
* Glycerone phosphate => D-Glyceraldehyde 3-phosphate. D-Glyceraldehyde 3-phosphate <=> Glycerone phosphate (R01015, EC 5.3.1.1). Catalysed by triosephosphate isomerase (TIM): KS2013_261.
* myo-Inositol 4-phosphate => myo-Inositol. myo-Inositol 4-phosphate + H2O <=> myo-Inositol + Orthophosphate (R01186, EC 3.1.3.25). Catalysed by myo-inositol-1(or 4)-monophosphatase: KS2013_976.
